Phospholipid metabolism in Rugosimonospora africana

Class: Lipid metabolism. Proteins placed by automatic annotation (unreviewed entries).

Member: phosphate acyltransferase (EC 2.3.1.274). Genes: plsX (Raf01_17570, A0A8J3VP03)
  a fatty acyl-[ACP] + phosphate = an acyl phosphate + holo-[ACP] [RHEA:42292]
Other members. Genes: pgsA (Raf01_18810, A0A8J3QML2), Raf01_60600 (A0A8J3QXZ0)
